A KEGG organism pathway
Organism: Solidesulfovibrio sp. DCME (Prokaryotes > Bacteria > Thermodesulfobacteriota > Solidesulfovibrio)
Projected from a reference pathway through KEGG orthologs, so not all of it need apply to this organism.
Only part of this genome's gene assignments is listed here.

Reactions
- dTDP-glucose => dTDP-4-oxo-6-deoxy-D-glucose. dTDP-glucose <=> dTDP-4-oxo-6-deoxy-D-glucose + H2O (R06513, EC 4.2.1.46). Catalysed by dTDP-glucose 4,6-dehydratase: rfbB (ACP59X_10925).

Name of this pathway: Acarbose and validamycin biosynthesis - Solidesulfovibrio sp. DCME
KEGG pathway soli00525
Class: Metabolism > Biosynthesis of other secondary metabolites
